Phenylalanine, tyrosine and tryptophan biosynthesis - Marinobacter salinisoli
KEGG pathway msan00400
Organism: Marinobacter salinisoli (Prokaryotes > Bacteria > other Gammaproteobacteria > Marinobacter)
Genes are placed on KEGG's reference pathway by orthology. The organism may not use every step.
Class: Metabolism > Amino acid metabolism

[Shikimate pathway, phosphoenolpyruvate + erythrose-4P => chorismate (module M00022, complete in this genome)]
Step 1: Phosphoenolpyruvate + D-Erythrose 4-phosphate => 2-Dehydro-3-deoxy-D-arabino-heptonate 7-phosphate. Phosphoenolpyruvate + D-Erythrose 4-phosphate + H2O <=> 2-Dehydro-3-deoxy-D-arabino-heptonate 7-phosphate + Orthophosphate (R01826, EC 2.5.1.54). Catalysed by 3-deoxy-7-phosphoheptulonate synthase: LPB19_01905, LPB19_11205; 3-deoxy-7-phosphoheptulonate synthase: LPB19_14300.
Step 2: 2-Dehydro-3-deoxy-D-arabino-heptonate 7-phosphate => 3-Dehydroquinate. 2-Dehydro-3-deoxy-D-arabino-heptonate 7-phosphate <=> 3-Dehydroquinate + Orthophosphate (R03083, EC 4.2.3.4). Catalysed by 3-dehydroquinate synthase: aroB (LPB19_06805).
Step 3: 3-Dehydroquinate <=> 3-Dehydroshikimate. 3-Dehydroquinate <=> 3-Dehydroshikimate + H2O (R03084, EC 4.2.1.10). Catalysed by 3-dehydroquinate dehydratase II: aroQ (LPB19_01710).
Step 4: 3-Dehydroshikimate <=> Shikimate. Shikimate + NADP+ <=> 3-Dehydroshikimate + NADPH + H+ (R02413, EC 1.1.1.25). Catalysed by shikimate dehydrogenase: aroE (LPB19_04030).
Step 5: Shikimate => Shikimate 3-phosphate. ATP + Shikimate <=> ADP + Shikimate 3-phosphate (R02412, EC 2.7.1.71). Catalysed by shikimate kinase: aroK (LPB19_06800), LPB19_16435.
Step 6: Shikimate 3-phosphate <=> 5-O-(1-Carboxyvinyl)-3-phosphoshikimate. Phosphoenolpyruvate + Shikimate 3-phosphate <=> Orthophosphate + 5-O-(1-Carboxyvinyl)-3-phosphoshikimate (R03460, EC 2.5.1.19). Catalysed by cyclohexadieny/prephenate dehydrogenase / 3-phosphoshikimate 1-carboxyvinyltransferase: LPB19_13345.
Step 7: 5-O-(1-Carboxyvinyl)-3-phosphoshikimate => Chorismate. 5-O-(1-Carboxyvinyl)-3-phosphoshikimate <=> Chorismate + Orthophosphate (R01714, EC 4.2.3.5). Catalysed by chorismate synthase: aroC (LPB19_11085).

[Tryptophan biosynthesis, chorismate => tryptophan (module M00023, complete in this genome)]
Step 1: Chorismate => Anthranilate. Chorismate + Ammonia <=> Anthranilate + Pyruvate + H2O (R00985, EC 4.1.3.27). Catalysed by anthranilate synthase component I: LPB19_02040; anthranilate synthase component II: LPB19_02045. Alternatively: Chorismate + L-Glutamine <=> Anthranilate + Pyruvate + L-Glutamate (R00986, EC 4.1.3.27). Catalysed by anthranilate synthase component I: LPB19_02040; anthranilate synthase component II: LPB19_02045.
Step 2: Anthranilate <=> N-(5-Phospho-D-ribosyl)anthranilate. N-(5-Phospho-D-ribosyl)anthranilate + Diphosphate <=> Anthranilate + 5-Phospho-alpha-D-ribose 1-diphosphate (R01073, EC 2.4.2.18). Catalysed by anthranilate phosphoribosyltransferase: trpD (LPB19_02050).
Step 3: N-(5-Phospho-D-ribosyl)anthranilate <=> 1-(2-Carboxyphenylamino)-1-deoxy-D-ribulose 5-phosphate (R03509, EC 5.3.1.24). Catalysed by phosphoribosylanthranilate isomerase: LPB19_11135.
Step 4: 1-(2-Carboxyphenylamino)-1-deoxy-D-ribulose 5-phosphate <=> Indoleglycerol phosphate. 1-(2-Carboxyphenylamino)-1-deoxy-D-ribulose 5-phosphate <=> Indoleglycerol phosphate + CO2 + H2O (R03508, EC 4.1.1.48). Catalysed by indole-3-glycerol phosphate synthase: trpC (LPB19_02055).
Step 5: Indoleglycerol phosphate <=> L-Tryptophan. L-Serine + Indoleglycerol phosphate <=> L-Tryptophan + D-Glyceraldehyde 3-phosphate + H2O (R02722, EC 4.2.1.20). Catalysed by tryptophan synthase alpha chain: trpA (LPB19_11145); tryptophan synthase beta chain: trpB (LPB19_11140).

[Tyrosine biosynthesis, chorismate => arogenate => tyrosine (module M00040, partly present)]
Step 1: Chorismate <=> Prephenate (R01715, EC 5.4.99.5). Catalysed by chorismate mutase / prephenate dehydratase: pheA (LPB19_13355).
Step 2: Prephenate => L-Arogenate. Reaction R01731. No gene is listed for this step.
Step 3: L-Arogenate => L-Tyrosine. L-Arogenate + NAD+ <=> L-Tyrosine + CO2 + NADH + H+ (R00732, EC 1.3.1.43). Catalysed by cyclohexadieny/prephenate dehydrogenase / 3-phosphoshikimate 1-carboxyvinyltransferase: LPB19_13345.

[Further reactions]
* Prephenate => Phenylpyruvate. Prephenate <=> Phenylpyruvate + H2O + CO2 (R01373, EC 4.2.1.51). Catalysed by chorismate mutase / prephenate dehydratase: pheA.
* Phenylpyruvate <=> L-Phenylalanine. L-Phenylalanine + 2-Oxoglutarate <=> Phenylpyruvate + L-Glutamate (R00694, EC 2.6.1.1, 2.6.1.9). Catalysed by aspartate aminotransferase: LPB19_01960, LPB19_13305; histidinol-phosphate aminotransferase: hisC (LPB19_04950), LPB19_13350, LPB19_15260.
* Prephenate <=> 3-(4-Hydroxyphenyl)pyruvate. Prephenate + NAD+ <=> 3-(4-Hydroxyphenyl)pyruvate + CO2 + NADH + H+ (R01728, EC 1.3.1.12). Catalysed by cyclohexadieny/prephenate dehydrogenase / 3-phosphoshikimate 1-carboxyvinyltransferase: LPB19_13345.
* 3-(4-Hydroxyphenyl)pyruvate <=> L-Tyrosine. L-Tyrosine + 2-Oxoglutarate <=> 3-(4-Hydroxyphenyl)pyruvate + L-Glutamate (R00734, EC 2.6.1.1, 2.6.1.9). Catalysed by aspartate aminotransferase: LPB19_01960, LPB19_13305; histidinol-phosphate aminotransferase: hisC, LPB19_13350, LPB19_15260.
* L-Arogenate => L-Phenylalanine. L-Arogenate <=> L-Phenylalanine + H2O + CO2 (R00691, EC 4.2.1.51). Catalysed by chorismate mutase / prephenate dehydratase: pheA.
* Indoleglycerol phosphate <=> Indole. Indoleglycerol phosphate <=> Indole + D-Glyceraldehyde 3-phosphate (R02340, EC 4.2.1.20). Catalysed by tryptophan synthase alpha chain: trpA; tryptophan synthase beta chain: trpB.
* Indole => L-Tryptophan. L-Serine + Indole <=> L-Tryptophan + H2O (R00674, EC 4.2.1.20). Catalysed by tryptophan synthase alpha chain: trpA; tryptophan synthase beta chain: trpB.

[Compounds on the reference map, across all species]
Phosphoenolpyruvate; L-Tryptophan; L-Phenylalanine; L-Tyrosine; Anthranilate; 5-Phospho-alpha-D-ribose 1-diphosphate; Phenylpyruvate; 3,4-Dihydroxybenzoate; Chorismate; Prephenate; D-Erythrose 4-phosphate; Quinate; D-Fructose 1,6-bisphosphate; L-Aspartate 4-semialdehyde; Indole; Shikimate; 3-Hydroxybenzoate; L-Arogenate; 3-Dehydroquinate; D-Fructose 1-phosphate; 3-(4-Hydroxyphenyl)pyruvate; 5-O-(1-Carboxyvinyl)-3-phosphoshikimate; 1-(2-Carboxyphenylamino)-1-deoxy-D-ribulose 5-phosphate; 3-Dehydroshikimate; Shikimate 3-phosphate; Indoleglycerol phosphate; N-(5-Phospho-D-ribosyl)anthranilate; 2-Dehydro-3-deoxy-D-arabino-heptonate 7-phosphate; 6-Deoxy-5-ketofructose 1-phosphate; 2-Amino-3,7-dideoxy-D-threo-hept-6-ulosonic acid; L-Homophenylalanine; 2-Oxo-4-phenylbutyric acid; 2-Benzylmalic acid; 3-Benzylmalic acid; (4R,5R)-4,5-Dihydroxycyclohexa-1(6),2-diene-1-carboxylate

[Modules complete in this genome]
* Shikimate pathway, phosphoenolpyruvate + erythrose-4P => chorismate (M00022)
* Tryptophan biosynthesis, chorismate => tryptophan (M00023)

[Related pathways]
* Glycolysis / Gluconeogenesis; Pentose phosphate pathway; Ubiquinone and other terpenoid-quinone biosynthesis; Tyrosine metabolism; Phenylalanine metabolism; Benzoate degradation; Tryptophan metabolism; Carbon fixation by Calvin cycle; Folate biosynthesis
